Organism: Musa acuminata
Source: MapMan bin assignment (PLAZA 5.0)

Genes assigned to this bin (1):
- mito3_g00100

MapMan bin: Protein biosynthesis > organelle machinery > mitochondrial ribosome > small ribosomal subunit proteome > component mtRPS14
Identifier: 17.7.1.2.12
Parent bin: Protein biosynthesis > organelle machinery > mitochondrial ribosome > small ribosomal subunit proteome
